Dock6
Organism: Mus musculus (translated from human by orthology)
Evidence: text mining, prediction, high-throughput screens or automatic expansion of pathway diagrams; not curated as such by hand
Identifier: A0A1L1SQR4

Text-mined or predicted regulation:
- Erbb2 (Receptor tyrosine-protein kinase erbB-2) acts on Dock6 [REACH; PMID 24563715]
- Runx1 regulates transcription of Dock6 [PAZAR, DoRothEA confidence D; PMID 20019798]
- Transcription factors without a cited paper, each regulates transcription of Dock6: Adnp, Ets1, Etv4, Foxp2, Klf1, Mbd3, Nfya, Nr2f1, Nr2f6, Snai2, Zbtb7a, Zfp273, Zfp457, Zfp58, Zfp595, Zfp708, Zfp738, Zfp85, Zhx2, Znf728 [ReMap, DoRothEA confidence D]; Cebpa, Ctcf, Egr1, Foxa1, Gata2, Hnf4a, Mitf, Prdm14, Stat1, Tfap2c [PAZAR, DoRothEA confidence D]; Tal1 [ARACNe-GTEx, PAZAR, DoRothEA confidence D]; Thap1, Zeb1 [HOCOMOCO, ReMap, DoRothEA confidence C]